EMBL GEMs Enterococcus italicus DSM 15952: Butanoate metabolism
Organism: Enterococcus italicus DSM 15952
4 reactions and 2 genes.
The model file names no subsystems; reactions are grouped by the subsystem or pathway that their identifiers have in BiGG, VMH, KEGG or MetaCyc, so a group may be only a fragment of its pathway.

1. R R  butanediol dehydrogenase (BTDD_RR), EC 1.1.1.4
   Nicotinamide adenine dinucleotide + R R 2 3 Butanediol <-> H+ + Nicotinamide adenine dinucleotide - reduced + R Acetoin  (cytosol)
   Genes: WP_007208897.1

2. Butyrate kinase (BUTKr), EC 2.7.2.7
   ATP + Butyrate (n-C4:0) -> ADP + Butanoyl phosphate  (cytosol)

3. Phosphate butyryltransferase (PBUTT), EC 2.3.1.19
   Butanoyl-CoA + Phosphate <-> Coenzyme A + Butanoyl phosphate  (cytosol)
   Genes: pta [WP_040366864_1]

4. HCO3 equilibration reaction (HCO3E), EC 4.2.1.1
   CO2 + H2O <-> H+ + Bicarbonate  (cytosol)
   Genes: none (spontaneous)

Genes: WP_007208897.1, pta